L-valine biosynthesis in Fusarium tricinctum

Class: Amino-acid biosynthesis. Proteins placed by automatic annotation (unreviewed entries).

Sub-pathway: L-valine from pyruvate
Step 1 of 4: acetolactate synthase (EC 2.2.1.6). Genes: BKA59DRAFT_478864 (A0A8K0RT26)
  2 pyruvate + H(+) = (2S)-2-acetolactate + CO2 [RHEA:25249]
Step 2 of 4: ketol-acid reductoisomerase (NADP(+)) (EC 1.1.1.86); ketol-acid reductoisomerase [NAD(P)(+)] (EC 1.1.1.383). Genes: BKA59DRAFT_11514 (A0A8K0SB57)
  (2R)-2,3-dihydroxy-3-methylbutanoate + NADP(+) = (2S)-2-acetolactate + NADPH + H(+) [RHEA:22068]
  (2R,3R)-2,3-dihydroxy-3-methylpentanoate + NADP(+) = (S)-2-ethyl-2-hydroxy-3-oxobutanoate + NADPH + H(+) [RHEA:13493]
Step 3 of 4: dihydroxy-acid dehydratase (EC 4.2.1.9). Genes: BKA59DRAFT_387144 (A0A8K0WIL4)
  (2R)-2,3-dihydroxy-3-methylbutanoate = 3-methyl-2-oxobutanoate + H2O [RHEA:24809]
  (2R,3R)-2,3-dihydroxy-3-methylpentanoate = (S)-3-methyl-2-oxopentanoate + H2O [RHEA:27694]
Step 3 of 4: dihydroxy-acid dehydratase (EC 4.2.1.9). Genes: BKA59DRAFT_422125 (A0A8K0RUY4)
  (2R,3R)-2,3-dihydroxy-3-methylpentanoate = (S)-3-methyl-2-oxopentanoate + H2O [RHEA:27694]
  (2R)-2,3-dihydroxy-3-methylbutanoate = 3-methyl-2-oxobutanoate + H2O [RHEA:24809]

Not placed at a step:
Other members. Genes: BKA59DRAFT_184417 (A0A8K0S0D5)
